Organism: Amycolatopsis thailandensis. Proteins placed by automatic annotation (unreviewed entries).

Member: 3-hydroxyisobutyrate dehydrogenase (EC 1.1.1.31). Genes: mmsB (CFP71_11440, A0A229SDG4)
  3-hydroxy-2-methylpropanoate + NAD(+) = 2-methyl-3-oxopropanoate + NADH + H(+) [RHEA:17681]

Pathway: L-valine degradation (amino-acid degradation) in Amycolatopsis thailandensis.
